OGLUM02G26870 targets (part 6 of 8)
Oryza glumaepatula, PlantRegMap

Method: promoter scan with the factor's binding motif, no further support

Genes with the motif in their promoter, continued:
OGLUM01G04750, OGLUM04G19700, OGLUM05G16560, OGLUM10G18980, OGLUM07G26980, OGLUM10G15160, OGLUM02G00200, OGLUM05G15180, OGLUM05G08960, OGLUM02G12160, OGLUM08G25310, OGLUM07G15100, OGLUM04G23090, OGLUM04G04580, OGLUM12G04520, OGLUM08G15680, OGLUM03G18070, OGLUM12G12310, OGLUM02G24320, OGLUM10G18890, OGLUM08G17570, OGLUM09G13820, OGLUM04G18480, OGLUM06G11690, OGLUM01G17020,
OGLUM08G12550, OGLUM01G37290, OGLUM06G26510, OGLUM07G23590, OGLUM03G07100, OGLUM01G40460, OGLUM09G09830, OGLUM11G20720, OGLUM12G00650, OGLUM03G03330, OGLUM03G11360, OGLUM08G15140, OGLUM04G24810, OGLUM09G12710, OGLUM03G37130, OGLUM08G03990, OGLUM09G16050, OGLUM06G00460, OGLUM02G34430, OGLUM07G18390, EPlOGLuG00000002770, OGLUM06G11750, OGLUM09G00810, OGLUM12G10010, OGLUM12G20530,
OGLUM01G37060, OGLUM09G15920, OGLUM01G02770, OGLUM12G12050, OGLUM03G03600, OGLUM02G24640, OGLUM07G05380, OGLUM05G16930, OGLUM05G01120, OGLUM02G20050, OGLUM09G19690, OGLUM04G20620, OGLUM03G27910, OGLUM02G04320, OGLUM01G26070, OGLUM05G13170, OGLUM04G07900, OGLUM05G13280, OGLUM01G37460, OGLUM08G24600, OGLUM09G20540, OGLUM02G03630, OGLUM02G10290, OGLUM04G05710, OGLUM05G07870,
OGLUM04G12620, OGLUM09G07310, OGLUM08G03860, OGLUM08G08040, OGLUM09G17830, OGLUM02G00280, OGLUM10G11970, OGLUM09G00100, OGLUM03G11170, OGLUM04G15040, OGLUM06G15760, OGLUM05G02350, OGLUM02G13320, OGLUM02G36110, OGLUM03G14870, OGLUM02G22810, OGLUM11G21260, OGLUM02G05560, OGLUM11G20450, OGLUM09G17450, OGLUM11G09590, OGLUM06G23240, OGLUM07G04030, OGLUM05G01360, OGLUM02G21260,
OGLUM02G38660, OGLUM10G02430, OGLUM06G14240, OGLUM02G38930, OGLUM06G22170, OGLUM06G25100, OGLUM09G17290, OGLUM01G16810, OGLUM06G11710, OGLUM05G13120, OGLUM11G09390, OGLUM04G18560, OGLUM06G26810, OGLUM05G16480, OGLUM12G19410, OGLUM03G18380, OGLUM05G03590, OGLUM12G00380, OGLUM08G07210, OGLUM01G05860, OGLUM01G13090, OGLUM01G45120, OGLUM03G01900, OGLUM05G16230, OGLUM06G21080,
OGLUM07G22210, OGLUM02G09040, OGLUM01G06120, EPlOGLuG00000000994, OGLUM04G18660, OGLUM06G16770, OGLUM02G33080, OGLUM04G30020, OGLUM07G26450, OGLUM08G21050, OGLUM07G03620, OGLUM04G23270, OGLUM10G15340, OGLUM02G36480, OGLUM05G21220, OGLUM06G25280, OGLUM07G21180, OGLUM03G29750, OGLUM12G02020, OGLUM04G10320, OGLUM06G11550, OGLUM11G04640, OGLUM03G10070, OGLUM04G20080, OGLUM03G19460,
OGLUM09G19620, OGLUM04G06730, OGLUM07G13590, OGLUM07G13860, OGLUM03G32450, OGLUM04G09710, OGLUM06G23220, OGLUM01G07650, OGLUM06G23510, OGLUM01G07970, OGLUM05G21810, OGLUM07G00840, OGLUM09G14640, OGLUM09G14620, OGLUM02G05210, OGLUM04G29980, OGLUM04G26220, OGLUM05G03420, OGLUM03G26500, OGLUM01G31910, OGLUM11G15400, OGLUM07G12520, OGLUM06G08770, OGLUM03G20010, OGLUM01G14900,
OGLUM11G04820, OGLUM09G13180, OGLUM11G02680, OGLUM01G15960, OGLUM08G00810, OGLUM01G10130, OGLUM11G06270, OGLUM06G02060, OGLUM01G39030, OGLUM10G06670, OGLUM08G01060, OGLUM06G23080, OGLUM11G00720, OGLUM05G17230, OGLUM04G12090, OGLUM01G13120, OGLUM05G21380, OGLUM01G00300, OGLUM01G19830, OGLUM01G31260, OGLUM03G39680, OGLUM05G23930, OGLUM07G07130, OGLUM11G01230, OGLUM04G24350,
OGLUM01G06100, OGLUM03G13560, OGLUM01G20470, OGLUM03G05990, OGLUM07G08510, OGLUM06G07290, OGLUM07G05810, OGLUM09G01670, OGLUM01G19800, OGLUM01G41580, OGLUM01G41010, OGLUM07G07590, OGLUM09G18570, OGLUM12G17810, OGLUM03G18300, OGLUM01G36130, OGLUM02G12590, OGLUM04G28160, OGLUM03G32020, OGLUM11G04240, OGLUM01G04410, OGLUM01G30340, OGLUM04G10080, OGLUM01G48810, OGLUM11G21220,
OGLUM01G15780, OGLUM11G16520, OGLUM05G15550, OGLUM03G10010, OGLUM05G06610, OGLUM06G06020, OGLUM12G20880, OGLUM01G44660, OGLUM01G15180, OGLUM03G11000, OGLUM06G04560, OGLUM05G20300, OGLUM03G39590, OGLUM11G04050, OGLUM10G14870, OGLUM10G14220, OGLUM08G20950, OGLUM12G05010, OGLUM05G18130, OGLUM08G05570, OGLUM07G23280, OGLUM04G28450, OGLUM05G13680, OGLUM01G10180, OGLUM05G11410,
OGLUM05G13910, OGLUM11G13840, OGLUM01G29880, EPlOGLuG00000001868, OGLUM08G25110, OGLUM11G17230, OGLUM03G35830, OGLUM07G21480, OGLUM05G13480, OGLUM02G18220, OGLUM03G01620, OGLUM04G21110, OGLUM04G22250, OGLUM06G07440, OGLUM05G10500, OGLUM01G31580, OGLUM03G39070, OGLUM03G28400, OGLUM12G07490, OGLUM08G15610, OGLUM07G18270, OGLUM07G19850, OGLUM03G34570, OGLUM08G21900, OGLUM02G05490,
OGLUM07G15820, OGLUM06G24540, OGLUM04G11370, EPlOGLuG00000000246, OGLUM11G08430, OGLUM06G10610, OGLUM11G00330, OGLUM02G10700, OGLUM05G04090, OGLUM12G15130, OGLUM05G04690, OGLUM04G09110, OGLUM06G15900, OGLUM03G25890, OGLUM12G17070, OGLUM02G37180, OGLUM06G18950, OGLUM03G23170, OGLUM03G33060, OGLUM06G20330, OGLUM10G12140, OGLUM06G04390, OGLUM01G06680, EPlOGLuG00000002652, OGLUM07G06230,
OGLUM01G49930, OGLUM01G25430, OGLUM11G04080, OGLUM03G27770, OGLUM01G01250, OGLUM07G23110, OGLUM06G18510, OGLUM04G15100, OGLUM01G16830, OGLUM09G08260, OGLUM07G05660, OGLUM05G21500, OGLUM01G20840, OGLUM03G14790, OGLUM03G41560, OGLUM11G05570, OGLUM02G07440, OGLUM01G24340, OGLUM02G02450, OGLUM09G10340, OGLUM06G27910, OGLUM12G08510, EPlOGLuG00000002914, OGLUM02G38170, OGLUM12G06500,
OGLUM04G25390, OGLUM02G18930, OGLUM09G11290, OGLUM03G20840, OGLUM09G17010, OGLUM12G14850, OGLUM02G21700, OGLUM02G30110, OGLUM05G14100, OGLUM07G06840, OGLUM02G14340, OGLUM06G22390, OGLUM10G15190, EPlOGLuG00000002648, OGLUM10G10040, EPlOGLuG00000000005, OGLUM04G25410, OGLUM07G11830, OGLUM04G09920, OGLUM02G06480, OGLUM07G02470, OGLUM08G19940, OGLUM03G11710, OGLUM05G02260, OGLUM09G13940,
OGLUM01G15940, OGLUM01G33230, OGLUM08G21950, OGLUM03G04720, OGLUM01G33930, OGLUM08G05780, OGLUM01G05300, OGLUM05G09620, OGLUM06G14410, OGLUM10G03020, OGLUM04G04740, OGLUM07G17770, OGLUM07G24120, OGLUM02G21130, OGLUM04G15880, OGLUM10G04220, OGLUM09G13900, OGLUM09G17780, OGLUM11G08980, OGLUM10G16940, OGLUM01G42480, OGLUM10G02370, OGLUM05G05360, OGLUM01G22810, OGLUM01G40520,
OGLUM11G08810, OGLUM08G02380, OGLUM12G04350, OGLUM05G03070, OGLUM10G18690, OGLUM01G18930, OGLUM10G07620, OGLUM09G19990, OGLUM10G04380, OGLUM10G15230, OGLUM04G16010, OGLUM12G16460, OGLUM02G04570, OGLUM10G00780, OGLUM06G16730, OGLUM07G01770, OGLUM09G15950, OGLUM03G04050, OGLUM06G22600, OGLUM07G05430, OGLUM11G18650, OGLUM05G20440, OGLUM08G10010, OGLUM08G21970, OGLUM07G10600,
OGLUM12G04840, OGLUM01G32080, OGLUM01G23560, OGLUM11G12650, OGLUM03G17430, OGLUM01G35920, OGLUM02G05230, OGLUM01G19520, OGLUM05G14900, OGLUM10G08070, OGLUM11G07560, OGLUM08G10880, OGLUM03G28710, OGLUM12G17300, OGLUM02G39180, OGLUM11G11740, OGLUM03G18260, OGLUM03G29430, OGLUM09G20900, OGLUM01G06860, OGLUM08G02200, OGLUM06G10860, OGLUM02G26530, OGLUM01G11410, OGLUM01G33100,
OGLUM09G11990, OGLUM12G00850, OGLUM07G25910, OGLUM10G16470, OGLUM04G24620, OGLUM01G05530, OGLUM05G09260, OGLUM03G15670, OGLUM06G11950, OGLUM08G16190, OGLUM02G00560, OGLUM05G20710, OGLUM09G17330, OGLUM10G00280, OGLUM08G18080, OGLUM01G18480, OGLUM02G38420, OGLUM11G05650, OGLUM05G29640, OGLUM02G00090, OGLUM02G04110, OGLUM03G01240, EPlOGLuG00000000597, OGLUM04G07560, OGLUM04G28140,
OGLUM04G05310, OGLUM02G07070, OGLUM07G03240, OGLUM06G16480, OGLUM02G06680, OGLUM01G06150, OGLUM04G26570, OGLUM03G14260, OGLUM04G05890, OGLUM12G15610, EPlOGLuG00000000275, OGLUM03G25350, OGLUM11G04620, OGLUM01G38610, OGLUM04G13870, OGLUM12G14280, OGLUM08G10830, OGLUM09G03070, OGLUM01G17490, OGLUM03G04280, OGLUM01G29820, OGLUM01G49600, OGLUM09G12510, OGLUM04G10760, OGLUM06G26170,
OGLUM11G08900, OGLUM03G24840, OGLUM03G33670, OGLUM01G41370, OGLUM11G08860, OGLUM02G02380, OGLUM01G48620, OGLUM05G07940, OGLUM09G05720, OGLUM01G30560, OGLUM06G28860, OGLUM03G36280, OGLUM01G09100, OGLUM04G15540, OGLUM04G05800, OGLUM04G08470, OGLUM09G17900, OGLUM08G12820, OGLUM09G16550, OGLUM10G11270, OGLUM04G15700, OGLUM11G02920, OGLUM07G18430, OGLUM05G25290, OGLUM12G21000,
OGLUM02G39420, OGLUM03G30680, OGLUM08G02610, OGLUM01G48280, OGLUM03G20040, OGLUM08G00330, OGLUM10G17870, OGLUM11G12460, OGLUM02G37570, OGLUM07G24930, OGLUM01G18920, OGLUM04G04980, OGLUM02G19030, OGLUM02G14350, OGLUM01G02430, OGLUM04G15660, OGLUM12G13080, OGLUM01G10560, OGLUM02G16090, OGLUM07G02340, EPlOGLuG00000000247, OGLUM11G22520, OGLUM06G03460, OGLUM09G00250, OGLUM02G12940,
OGLUM07G11180, OGLUM07G10160, OGLUM07G24340, OGLUM05G08500, OGLUM03G26890, OGLUM01G36390, OGLUM03G17650, OGLUM01G15390, OGLUM11G04040, OGLUM03G25450, OGLUM01G46500, OGLUM06G13990, OGLUM11G01960, OGLUM07G12890, OGLUM02G32560, OGLUM03G30030, OGLUM01G28550, OGLUM03G39810, OGLUM12G10620, OGLUM05G20160, OGLUM01G12450, OGLUM05G08170, OGLUM02G38650, OGLUM03G21880, OGLUM02G14160,
OGLUM09G15840, OGLUM03G28330, OGLUM06G08280, OGLUM10G13070, OGLUM08G22110, OGLUM06G21360, OGLUM05G22980, OGLUM09G03440, OGLUM02G30220, OGLUM03G28310, OGLUM02G22470, OGLUM01G41140, OGLUM06G29610, OGLUM12G12540, OGLUM03G37030, OGLUM01G06240, OGLUM06G19740, OGLUM03G32590, OGLUM01G42290, OGLUM11G11590, OGLUM05G16280, OGLUM04G13590, OGLUM01G03930, OGLUM10G04570, EPlOGLuG00000000054,
OGLUM01G46240, OGLUM02G01910, OGLUM06G27940, OGLUM08G14350, OGLUM12G05250, OGLUM09G01180, OGLUM01G26250, OGLUM04G21740, OGLUM02G15700, OGLUM12G02780, OGLUM02G25800, OGLUM06G13810, OGLUM08G12300, OGLUM09G06210, OGLUM08G08770, OGLUM11G06480, OGLUM02G09770, OGLUM11G19660, OGLUM06G16960, OGLUM09G14270, OGLUM01G40900, OGLUM04G07020, OGLUM08G22500, OGLUM08G21780, OGLUM06G28600,
OGLUM01G38410, OGLUM08G09840, OGLUM05G18490, OGLUM04G07930, OGLUM03G09960, OGLUM08G02310, OGLUM03G26950, OGLUM05G12210, OGLUM05G19180, OGLUM06G23820, OGLUM05G25270, OGLUM08G04160, OGLUM10G09010, OGLUM02G21180, OGLUM11G18530, OGLUM01G29940, OGLUM10G05740, OGLUM08G24840, OGLUM02G13770, OGLUM10G09570, OGLUM01G06440, EPlOGLuG00000002422, OGLUM03G27840, OGLUM10G05540, OGLUM04G01730,
EPlOGLuG00000003278, OGLUM05G25920, OGLUM12G14770, OGLUM07G04750, OGLUM02G16050, OGLUM03G02790, OGLUM02G35020, OGLUM03G13380, OGLUM01G32460, OGLUM03G06660, OGLUM09G12980, OGLUM07G17270, OGLUM06G28680, OGLUM09G07150, OGLUM02G18410, OGLUM10G16080, OGLUM02G33130, OGLUM03G00240, OGLUM09G09650, OGLUM03G25270, OGLUM02G08400, EPlOGLuG00000002679, OGLUM02G03450, OGLUM02G29320, OGLUM11G07600,
OGLUM03G38990, OGLUM06G03510, OGLUM04G05620, OGLUM01G16890, OGLUM05G14860, OGLUM05G27820, OGLUM08G00840, OGLUM01G19400, OGLUM06G27130, OGLUM04G04100, OGLUM05G13250, OGLUM02G23610, OGLUM01G41100, OGLUM03G03170, OGLUM08G01010, OGLUM01G20500, OGLUM02G36080, OGLUM09G19250, OGLUM07G18290, OGLUM02G20090, OGLUM10G03780, OGLUM05G04910, OGLUM06G24080, OGLUM03G04690, OGLUM01G11360,
OGLUM07G26860, OGLUM04G04900, OGLUM02G00380, OGLUM03G04000, OGLUM04G28960, OGLUM05G10570, OGLUM08G20040, OGLUM03G26220, OGLUM09G01210, OGLUM01G18220, OGLUM11G00580, OGLUM12G19230, OGLUM01G30680, OGLUM04G16810, OGLUM07G13870, OGLUM06G09300, OGLUM05G06160, OGLUM01G06740, OGLUM02G26940, OGLUM06G12290, OGLUM03G06550, OGLUM03G09840, OGLUM09G08500, OGLUM06G08270, OGLUM04G26580,
OGLUM05G13990, OGLUM06G29270, OGLUM11G07010, OGLUM03G25260, OGLUM02G07550, OGLUM09G01580, OGLUM03G16600, OGLUM01G26130, OGLUM07G24780, OGLUM08G03040, OGLUM02G02760, EPlOGLuG00000003443, OGLUM02G06050, OGLUM11G00050, OGLUM01G16560, OGLUM05G00830, OGLUM07G11440, OGLUM09G08120, OGLUM11G01670, OGLUM08G17230, OGLUM05G21770, OGLUM11G21070, OGLUM07G16890, OGLUM09G02690, EPlOGLuG00000002313,
OGLUM01G46410, OGLUM01G07710, OGLUM12G13780, OGLUM02G28030, OGLUM08G19100, OGLUM11G03700, OGLUM02G39470, OGLUM03G23950, OGLUM05G21050, OGLUM09G16330, OGLUM02G09460, OGLUM08G19630, OGLUM10G15490, OGLUM01G07610, OGLUM03G15150, OGLUM01G47830, OGLUM05G22680, OGLUM11G03210, OGLUM12G11600, OGLUM11G04900, OGLUM05G04360, OGLUM01G33380, OGLUM06G26150, OGLUM06G11400, OGLUM08G25570,
OGLUM11G10780, OGLUM02G11100, OGLUM06G21620, OGLUM07G21040, OGLUM03G40130, OGLUM03G19200, OGLUM09G11630, OGLUM09G17180, OGLUM10G01700, OGLUM04G12570, OGLUM02G25590, OGLUM03G40260, OGLUM01G36570, OGLUM05G28610, OGLUM07G01090, OGLUM10G00010, OGLUM01G08490, OGLUM05G20590, OGLUM02G21750, OGLUM07G22810, OGLUM04G20550, OGLUM07G21250, OGLUM03G31000, OGLUM02G28570, OGLUM06G04130,
OGLUM05G24600, OGLUM01G45220, OGLUM07G17930, OGLUM10G16660, OGLUM03G38400, OGLUM03G10140, OGLUM08G01450, OGLUM05G02240, OGLUM04G14730, OGLUM02G11010, OGLUM07G12860, OGLUM09G12030, OGLUM10G02110, OGLUM04G02780, OGLUM01G38200, OGLUM05G09410, OGLUM06G13390, OGLUM10G08600, EPlOGLuG00000000252, OGLUM11G09580, OGLUM12G07650, OGLUM12G19490, OGLUM09G15120, OGLUM03G18460, OGLUM03G32090,
OGLUM11G02070, OGLUM01G22500, OGLUM02G02060, OGLUM08G10490, OGLUM03G40240, OGLUM12G08460, OGLUM08G23390, OGLUM02G37680, OGLUM10G15410, OGLUM11G03050, OGLUM05G06000, OGLUM09G03960, EPlOGLuG00000002469, OGLUM01G24300, OGLUM10G13260, OGLUM06G06290, OGLUM03G17400, OGLUM01G31360, OGLUM01G13160, OGLUM04G06030, OGLUM03G02150, OGLUM07G17910, OGLUM05G20990, OGLUM02G32460, OGLUM09G20210,
OGLUM03G21840, OGLUM07G05860, OGLUM09G09710, OGLUM02G13120, OGLUM04G11240, OGLUM01G11890, OGLUM12G04410, OGLUM03G15620, OGLUM03G08140, OGLUM03G19030, OGLUM04G08150, OGLUM03G19070, OGLUM08G19250, OGLUM06G25040, OGLUM03G01500, OGLUM12G04340, OGLUM11G22820, OGLUM11G14570, OGLUM08G08240, OGLUM08G01370, OGLUM08G22650, OGLUM08G16320, OGLUM04G22760, OGLUM01G11340, OGLUM02G36800,
OGLUM01G05640, OGLUM05G28960, OGLUM01G38960, OGLUM06G10080, OGLUM04G12340, OGLUM01G05180, OGLUM08G17000, OGLUM03G08440, OGLUM03G37390, OGLUM07G25350, OGLUM07G00830, OGLUM04G13080, OGLUM04G18300, OGLUM03G25230, OGLUM04G18650, OGLUM01G30750, OGLUM10G02620, OGLUM04G30620, OGLUM01G30700, OGLUM03G20000, OGLUM10G05240, OGLUM07G17860, OGLUM04G08510, OGLUM02G07860, OGLUM06G03580,
OGLUM03G24630, OGLUM09G03560, OGLUM08G21180, OGLUM03G33940, OGLUM02G14800, OGLUM10G06530, OGLUM05G03490, OGLUM09G06760, OGLUM02G07850, OGLUM05G08080, OGLUM07G23330, OGLUM08G21690, OGLUM09G14550, OGLUM11G21650, OGLUM01G38770, OGLUM08G15080, OGLUM08G07890, OGLUM07G24850, OGLUM02G35840, OGLUM07G10930, OGLUM08G06360, OGLUM05G25760, OGLUM08G16830, OGLUM02G28940, OGLUM12G07450,
OGLUM04G11760, OGLUM03G24390, OGLUM03G09060, OGLUM01G18820, OGLUM06G02510, OGLUM08G16970, OGLUM03G08690, OGLUM06G24270, OGLUM04G16390, OGLUM07G05060, OGLUM02G31300, OGLUM01G16740, EPlOGLuG00000003368, OGLUM11G07610, OGLUM03G05810, OGLUM10G11390, OGLUM04G14160, OGLUM04G06680, OGLUM06G07050, OGLUM02G15990, OGLUM06G01420, OGLUM04G01810, OGLUM06G09640, OGLUM12G18550, OGLUM01G20660,
OGLUM07G10990, OGLUM01G46100, OGLUM02G31020, OGLUM01G23080, OGLUM03G40970, OGLUM02G06600, OGLUM04G21410, OGLUM08G09610, OGLUM08G21880, OGLUM01G01450, OGLUM09G07470, OGLUM12G01540, OGLUM07G02390, OGLUM09G17750, OGLUM07G22380, OGLUM08G11020, OGLUM05G29410, OGLUM03G14070, OGLUM08G00250, OGLUM04G12700, OGLUM05G04170, OGLUM09G16320, OGLUM03G21770, OGLUM08G03760, OGLUM03G01560,
OGLUM05G18590, OGLUM03G33480, OGLUM01G09370, OGLUM02G10450, OGLUM04G29940, OGLUM01G12530, OGLUM12G15400, OGLUM11G17840, OGLUM10G08010, OGLUM06G22360, OGLUM02G29230, OGLUM05G06970, OGLUM06G06960, OGLUM03G40980, OGLUM02G24900, OGLUM09G19760, OGLUM09G10670, OGLUM04G15670, OGLUM04G22780, OGLUM10G15520, OGLUM03G37580, OGLUM09G09840, OGLUM12G10160, OGLUM11G03290, OGLUM10G09060,
OGLUM11G19750, OGLUM04G19680, OGLUM09G04390, OGLUM02G35970, OGLUM04G16870, OGLUM05G18680, OGLUM11G06940, OGLUM01G29730, OGLUM02G37370, OGLUM07G23350, OGLUM10G13410, OGLUM11G09980, OGLUM01G25720, OGLUM10G09870, OGLUM01G35090, OGLUM01G35440, OGLUM03G37590, OGLUM03G07080, OGLUM12G03530, OGLUM03G05440, OGLUM05G07170, OGLUM09G12080, OGLUM07G22470, OGLUM04G01760, OGLUM05G11110,
OGLUM05G08160, OGLUM04G06670, OGLUM12G15600, OGLUM01G11670, OGLUM06G20130, OGLUM02G35400, OGLUM05G19200, OGLUM06G22930, OGLUM05G20180, OGLUM08G13440, OGLUM01G00100, OGLUM06G04800, OGLUM02G34680, OGLUM09G16000, OGLUM08G23790, OGLUM03G36530, OGLUM07G26710, OGLUM08G00850, OGLUM03G28640, OGLUM10G18880, OGLUM05G29200, OGLUM01G20170, OGLUM01G27680, OGLUM10G09990, OGLUM01G35310,
OGLUM03G12610, OGLUM02G32870, OGLUM07G15680, OGLUM08G07810, OGLUM08G12620, OGLUM02G19520, OGLUM04G18230, OGLUM07G22640, OGLUM03G13460, OGLUM03G03020, OGLUM07G15810, OGLUM08G05380, OGLUM02G14370, OGLUM06G11860, OGLUM09G15510, OGLUM02G09220, OGLUM03G24860, OGLUM10G08760, OGLUM11G00270, OGLUM10G07570, OGLUM02G22700, OGLUM02G02950, OGLUM09G18770, OGLUM06G15880, OGLUM03G10320,
OGLUM03G26880, OGLUM12G11280, OGLUM02G09070, OGLUM02G37720, OGLUM07G18850, OGLUM01G08690, OGLUM10G06580, OGLUM07G23810, OGLUM02G32770, OGLUM10G14720, OGLUM09G17280, OGLUM11G08180, OGLUM03G24980, OGLUM01G42430, EPlOGLuG00000002210, OGLUM06G03390, OGLUM06G07880, EPlOGLuG00000000642, OGLUM01G29370, OGLUM10G15730, OGLUM06G08300, OGLUM06G18150, OGLUM01G10520, OGLUM04G18170, OGLUM04G09630,
OGLUM01G17880, OGLUM03G18280, OGLUM10G13990, OGLUM06G07020, OGLUM08G21300, OGLUM04G29250, OGLUM02G21770, OGLUM09G15560, OGLUM02G35250, OGLUM07G03460, OGLUM10G17930, OGLUM12G12670, OGLUM03G33190, OGLUM08G22490, OGLUM01G06180, OGLUM09G04670, OGLUM03G18410, EPlOGLuG00000003565, OGLUM06G04870, OGLUM01G12750, OGLUM11G10690, OGLUM08G02690, OGLUM09G07220, OGLUM04G27840, OGLUM01G04760,
EPlOGLuG00000002261, OGLUM03G07780, OGLUM10G05770, OGLUM01G14400, OGLUM12G12530, OGLUM12G20070, OGLUM01G28010, OGLUM11G11050, OGLUM07G23970, OGLUM10G01480, OGLUM01G24830, OGLUM04G11980, OGLUM09G18000, OGLUM01G24760, OGLUM05G14010, OGLUM01G48780, OGLUM06G07200, OGLUM10G13110, OGLUM05G24150, OGLUM08G13730, OGLUM01G00540, OGLUM08G12450, OGLUM02G29720, OGLUM10G17080, OGLUM07G06540,
OGLUM01G16590, OGLUM10G02600, EPlOGLuG00000002245, OGLUM06G23260, OGLUM04G02570, OGLUM11G02000, OGLUM09G15110, OGLUM05G24530, OGLUM01G19210, OGLUM03G12240, OGLUM05G24270, OGLUM05G02360, OGLUM02G23760, OGLUM03G40860, OGLUM09G00360, OGLUM06G08590, OGLUM03G12300, OGLUM07G20970, OGLUM09G04690, OGLUM02G27230, OGLUM05G06690, OGLUM01G47270, OGLUM03G33140, EPlOGLuG00000000464, OGLUM06G26420,
OGLUM03G40070, OGLUM06G05740, OGLUM12G07540, OGLUM05G24940, OGLUM03G00370, OGLUM01G01020, OGLUM03G28970, OGLUM02G18050, OGLUM02G09480, OGLUM11G10090, OGLUM05G22250, OGLUM10G09350, OGLUM05G25030, OGLUM01G26800, OGLUM07G01320, OGLUM02G24090, OGLUM08G18810, OGLUM01G48890, OGLUM09G18400, EPlOGLuG00000000291, OGLUM06G15440, OGLUM12G01420, OGLUM02G17660, OGLUM08G16520, OGLUM11G22170,
OGLUM06G12610, OGLUM03G04430, OGLUM01G14790, OGLUM11G21560, OGLUM04G16770, OGLUM04G24640, OGLUM03G36440, OGLUM12G11640, OGLUM04G24400, OGLUM04G13360, OGLUM02G19510, OGLUM02G30050, OGLUM11G06050, OGLUM03G06090, OGLUM03G23930, OGLUM02G13620, EPlOGLuG00000002511, OGLUM03G04560, OGLUM11G18640, OGLUM03G39500, OGLUM06G09960, OGLUM11G05510, OGLUM03G24750, OGLUM07G13090, OGLUM11G04850,
OGLUM07G21830, OGLUM04G06910, EPlOGLuG00000002212, OGLUM11G21080, OGLUM01G36890, OGLUM11G12780, OGLUM12G12650, OGLUM11G18790, OGLUM06G12050, OGLUM03G20650, OGLUM12G02910, OGLUM06G20400, OGLUM03G31620, OGLUM11G10260, OGLUM05G28530, OGLUM03G26080, OGLUM08G19110, OGLUM03G20070, OGLUM11G13320, OGLUM07G05920, EPlOGLuG00000001207, OGLUM05G05880, OGLUM12G13830, OGLUM01G27610, OGLUM12G16110,
OGLUM04G29730, OGLUM02G00550, OGLUM01G10350, OGLUM05G29060, OGLUM04G29790, OGLUM12G17360, OGLUM01G05990, OGLUM07G02100, OGLUM01G10000, OGLUM04G19490, OGLUM11G03130, OGLUM04G28850, OGLUM03G18340, OGLUM08G11230, OGLUM05G18450, OGLUM05G10970, OGLUM04G26500, OGLUM06G20490, EPlOGLuG00000001009, OGLUM02G37550, OGLUM09G11560, OGLUM01G15210, OGLUM05G08740, OGLUM06G16590, EPlOGLuG00000000066,
OGLUM03G05560, OGLUM12G09650, OGLUM06G00490, OGLUM06G05440, OGLUM12G01430, OGLUM12G16100, OGLUM06G23150, OGLUM03G17230, OGLUM03G05510, OGLUM06G26870, OGLUM01G05240, OGLUM12G13160, OGLUM01G10270, OGLUM02G39740, OGLUM02G25110, OGLUM05G02040, OGLUM07G10510, OGLUM02G13470, OGLUM06G10120, OGLUM07G26500, OGLUM05G01620, OGLUM05G24280, OGLUM04G05080, OGLUM07G10830, OGLUM06G03920,
OGLUM06G07130, OGLUM05G00090, OGLUM04G07720, OGLUM06G26610, OGLUM12G10450, OGLUM03G31170, OGLUM01G33500, OGLUM12G19940, OGLUM10G05230, OGLUM04G16270, OGLUM02G04580, OGLUM06G11970, OGLUM08G16400, OGLUM01G25190, OGLUM01G27630, OGLUM06G09180, EPlOGLuG00000002875, OGLUM07G02180, OGLUM10G00670, OGLUM03G17640, OGLUM07G16440, OGLUM01G06280, OGLUM07G16330, OGLUM02G21950, OGLUM01G36160,
OGLUM04G16170, OGLUM01G33970, OGLUM05G29550, OGLUM04G14490, OGLUM09G02810, OGLUM06G01550, OGLUM06G11150, OGLUM09G18610, EPlOGLuG00000001705, OGLUM03G25020, OGLUM02G17280, OGLUM11G18280, EPlOGLuG00000000747, OGLUM12G10690, OGLUM04G11870, OGLUM03G03890, OGLUM12G18120, OGLUM02G06070, OGLUM03G35390, OGLUM06G02390, OGLUM08G00820, EPlOGLuG00000002677, OGLUM01G02920, OGLUM11G04570, OGLUM05G01350,
OGLUM01G06820, OGLUM05G00680, OGLUM11G07720, OGLUM01G40360, OGLUM08G23750, EPlOGLuG00000000583, OGLUM07G25210, OGLUM08G22020, OGLUM06G00950, OGLUM09G05100, OGLUM06G06430, OGLUM07G02030, OGLUM05G13670, OGLUM08G08730, OGLUM04G02850, OGLUM10G15010, OGLUM03G29560, OGLUM09G02860, OGLUM12G12990, OGLUM08G05660, OGLUM08G20350, OGLUM10G18640, OGLUM10G18470, OGLUM05G02540, OGLUM08G18740,
OGLUM05G11770, OGLUM11G23050, OGLUM06G10030, OGLUM07G20800, OGLUM06G23350, OGLUM04G08370, OGLUM05G17010, OGLUM02G05730, OGLUM07G14860, OGLUM09G11270, OGLUM05G07640, OGLUM06G00430, OGLUM08G09870, OGLUM11G13120, OGLUM12G14100, OGLUM04G19810, OGLUM10G13270, OGLUM02G33700, OGLUM11G22840, OGLUM03G27320, OGLUM05G21360, OGLUM03G14340, OGLUM09G08380, OGLUM03G40140, OGLUM05G11880,
OGLUM06G08610, OGLUM11G22800, OGLUM03G14720, OGLUM05G25660, OGLUM02G29970, OGLUM10G03420, OGLUM01G48580, OGLUM03G39480, OGLUM07G04980, OGLUM07G15370, OGLUM07G03890, OGLUM12G10350, OGLUM07G12760, OGLUM02G21410, OGLUM06G20870, OGLUM05G26300, OGLUM03G35200, OGLUM07G17900, OGLUM07G26820, OGLUM09G18470, OGLUM02G20010, OGLUM11G14490, OGLUM11G11030, OGLUM11G18630, OGLUM09G08650,
OGLUM07G19750, OGLUM05G15500, OGLUM04G12470, OGLUM02G18540, OGLUM09G08660, OGLUM02G14470, OGLUM10G20000, OGLUM12G06370, OGLUM09G14170, OGLUM09G19310, OGLUM12G06870, OGLUM02G34390, OGLUM01G34330, OGLUM09G11970, OGLUM01G38800, OGLUM04G11380, OGLUM05G28310, OGLUM04G23300, OGLUM01G38000, OGLUM03G23680, OGLUM08G19620, OGLUM11G09230, OGLUM04G29480, OGLUM02G26730, OGLUM01G06270,
OGLUM03G33600, OGLUM07G20580, OGLUM07G15830, OGLUM02G28060, OGLUM02G30720, OGLUM08G18980, OGLUM01G37430, OGLUM02G36400, OGLUM03G26600, OGLUM01G33600, OGLUM06G10250, OGLUM10G12690, OGLUM01G10760, OGLUM01G01270, OGLUM05G18380, OGLUM02G22220, OGLUM08G09790, OGLUM03G25570, OGLUM02G32630, OGLUM09G02090, OGLUM12G11990, OGLUM08G10650, OGLUM08G11880, OGLUM03G06700, OGLUM01G06550,
OGLUM05G16830, OGLUM12G07120, OGLUM10G15620, OGLUM06G18940, OGLUM02G15210, OGLUM10G09220, OGLUM06G06450, OGLUM04G24450, OGLUM03G18960, OGLUM10G19120, OGLUM09G11280, OGLUM02G35410, OGLUM06G01000, OGLUM05G01900, OGLUM06G08900, OGLUM01G11730, OGLUM03G27310, OGLUM04G12600, OGLUM10G15430, OGLUM01G24180, OGLUM06G08030, OGLUM09G14830, OGLUM03G28170, OGLUM08G21700, OGLUM08G18130,
OGLUM02G17910, OGLUM04G29090, OGLUM04G18280, OGLUM01G21910, OGLUM05G26380, OGLUM03G00880, OGLUM03G08910, OGLUM05G25580, OGLUM08G08260, OGLUM08G17370, OGLUM07G05850, OGLUM08G25250, OGLUM05G15930, OGLUM02G36650, OGLUM04G02800, OGLUM09G17310, OGLUM03G17800, OGLUM03G19570, OGLUM04G30900, OGLUM01G00010, OGLUM01G11920, OGLUM08G06130, OGLUM02G17350, OGLUM03G09890, OGLUM02G18760,
OGLUM03G25830, OGLUM01G10530, OGLUM05G18650, OGLUM09G10330, OGLUM01G38670, OGLUM01G24730, OGLUM07G05600, OGLUM03G36720, OGLUM02G20380, OGLUM10G09440, OGLUM02G00360, OGLUM09G11370, OGLUM06G07390, OGLUM08G22860, OGLUM10G04390, OGLUM10G04230, OGLUM01G34360, OGLUM11G03770, OGLUM08G19840, OGLUM04G01670, OGLUM05G05790, OGLUM05G17240, OGLUM11G19520, OGLUM01G49430, OGLUM05G19270,
OGLUM12G08380, OGLUM01G10660, OGLUM04G14760, OGLUM11G16470, OGLUM02G26460, OGLUM04G00870, OGLUM06G13940, OGLUM09G02190, OGLUM04G27040, OGLUM02G01740, OGLUM05G04190, OGLUM04G25870, OGLUM12G17800, OGLUM01G00790, OGLUM08G20100, OGLUM05G25130, OGLUM08G02810, OGLUM07G01390, OGLUM09G03090, OGLUM01G48430, OGLUM03G35490, OGLUM02G35750, OGLUM06G21500, OGLUM10G15460, OGLUM08G10160,
OGLUM03G16320, OGLUM07G24450, OGLUM02G16210, OGLUM04G18770, OGLUM09G05150, OGLUM05G15420, OGLUM05G23510, OGLUM02G08050, OGLUM09G19450, OGLUM10G19940, OGLUM02G08360, OGLUM07G20130, OGLUM05G00220, OGLUM02G17780, OGLUM04G22980, OGLUM12G17640, OGLUM01G23440, OGLUM05G28790, OGLUM10G07980, OGLUM02G22740, OGLUM02G12380, OGLUM10G15880, OGLUM10G00540, OGLUM10G01420, OGLUM12G19280,
OGLUM02G14650, OGLUM08G21440, OGLUM10G09670, OGLUM03G03770, OGLUM05G06020, OGLUM12G02710, OGLUM03G39330, EPlOGLuG00000000533, OGLUM10G11200, OGLUM04G05510, OGLUM06G01200, OGLUM06G10460, OGLUM08G03930, OGLUM01G09670, OGLUM05G10140, OGLUM08G14240, OGLUM02G27970, OGLUM03G28040, OGLUM08G21670, OGLUM02G18030, OGLUM05G03410, OGLUM06G27600, OGLUM02G19320, OGLUM02G15590, OGLUM08G04230,
OGLUM04G27810, OGLUM05G24970, OGLUM12G12480, OGLUM09G03180, OGLUM02G23030, OGLUM11G10960, OGLUM10G17160, OGLUM05G24470, OGLUM04G26830, OGLUM09G00700, OGLUM10G09800, OGLUM01G45110, OGLUM07G09600, OGLUM08G08940, OGLUM02G07180, OGLUM02G26490, OGLUM01G37590, OGLUM02G34640, OGLUM04G13030, OGLUM01G05700, OGLUM06G19130, OGLUM07G11590, OGLUM03G20150, OGLUM08G04410, OGLUM09G10120,
OGLUM08G22560, OGLUM02G34450, OGLUM07G06280, OGLUM04G26050, EPlOGLuG00000000568, OGLUM01G45350, OGLUM02G38750, OGLUM01G48940, OGLUM05G12770, OGLUM02G17770, OGLUM02G25900, OGLUM01G09800, OGLUM02G04120, OGLUM10G02410, OGLUM03G06200, OGLUM03G41590, OGLUM12G19350, OGLUM03G34410, OGLUM03G25880, OGLUM09G13140, OGLUM03G01130, OGLUM06G07550, OGLUM07G13810, OGLUM01G19670, OGLUM03G38130,
OGLUM04G00790, OGLUM01G40860, OGLUM09G17220, OGLUM06G07950, OGLUM02G26080, OGLUM05G15440, OGLUM01G18750, OGLUM12G04220, OGLUM01G02650, OGLUM07G02690, OGLUM07G07920, OGLUM03G13280, OGLUM07G25170, OGLUM04G09570, OGLUM06G29510, OGLUM02G28020, OGLUM03G26850, OGLUM06G22650, OGLUM03G25930, OGLUM04G10000, OGLUM05G18460, OGLUM02G16430, OGLUM03G05460, OGLUM10G12860, OGLUM02G00930,
OGLUM10G16150, OGLUM05G17470, OGLUM07G06440, OGLUM08G15030, OGLUM03G07620, OGLUM11G13650, OGLUM08G03610, OGLUM06G20810, OGLUM05G03920, OGLUM04G30220, OGLUM02G36320, OGLUM04G19400, OGLUM02G23870, OGLUM09G00840, OGLUM11G17320, OGLUM03G40180, OGLUM01G17100, OGLUM01G39680, OGLUM12G03770, OGLUM06G13080, OGLUM07G14740, OGLUM10G11590, OGLUM05G27600, OGLUM03G03730, OGLUM08G09940,
OGLUM02G16950, OGLUM01G11940, OGLUM03G21030, OGLUM01G10860, OGLUM03G28950, OGLUM02G22600, OGLUM09G11760, OGLUM02G24420, OGLUM04G09520, OGLUM12G15860, OGLUM07G02230, OGLUM11G20840, OGLUM01G04240, OGLUM01G35470, OGLUM09G15570, OGLUM11G20100, OGLUM05G17430, OGLUM02G04490, OGLUM02G05720, OGLUM05G07140, OGLUM07G27350, OGLUM12G00640, OGLUM02G10540, OGLUM03G34960, OGLUM12G18670,
OGLUM11G07510, OGLUM01G38750, OGLUM09G15310, OGLUM12G11870, OGLUM04G21950, OGLUM12G13420, OGLUM10G19110, OGLUM04G03240, OGLUM05G12530, OGLUM11G08840, OGLUM10G01660, OGLUM12G05000, OGLUM01G34580, OGLUM04G20750, OGLUM01G42950, OGLUM04G05830, OGLUM04G23060, OGLUM01G26680, OGLUM02G37710, OGLUM11G12120, OGLUM11G19870, OGLUM08G07670, OGLUM01G08030, EPlOGLuG00000000130, OGLUM01G03380,
OGLUM11G21990, OGLUM02G27550, OGLUM06G10100, OGLUM10G17650, OGLUM11G08880, OGLUM03G35020, OGLUM02G11150, OGLUM04G04880, OGLUM12G04830, OGLUM07G18090, OGLUM09G04530, OGLUM02G19850, OGLUM03G02190, OGLUM01G25850, OGLUM03G11850, OGLUM06G13540, OGLUM09G14010, OGLUM11G11420, OGLUM10G09710, OGLUM01G48730, OGLUM03G24370, OGLUM01G10990, OGLUM09G00830, OGLUM08G11160, OGLUM01G00870,
OGLUM11G18660, OGLUM03G40870, OGLUM06G02430, OGLUM06G08850, OGLUM03G33900, OGLUM04G06770, OGLUM11G09090, OGLUM05G19520, OGLUM11G10510, OGLUM01G33480, EPlOGLuG00000001469, OGLUM10G10130, OGLUM06G17370, OGLUM03G41740, OGLUM07G08310, OGLUM07G01210, OGLUM04G02290, OGLUM06G04860, OGLUM05G02600, OGLUM01G15800, OGLUM08G08500, OGLUM02G13300, OGLUM06G10870, OGLUM12G19530, OGLUM05G27840,
OGLUM06G10940, OGLUM02G31800, OGLUM09G11160, OGLUM02G11300, OGLUM02G09130, OGLUM09G01880, OGLUM03G26000, OGLUM03G39110, OGLUM03G24250, OGLUM09G02710, OGLUM10G13840, OGLUM06G10830, OGLUM03G03480, OGLUM05G06250, OGLUM01G19980, OGLUM02G21190, OGLUM01G14850, OGLUM08G19420, OGLUM02G14580, OGLUM05G28980, OGLUM06G03640, OGLUM10G13660, OGLUM12G12460, EPlOGLuG00000002971, OGLUM05G08240,
OGLUM06G29370, OGLUM12G11380, OGLUM05G11320, EPlOGLuG00000001306, OGLUM12G10330, OGLUM04G19660, OGLUM03G25390, OGLUM09G00630, OGLUM06G00150, OGLUM02G37700, OGLUM01G22650, OGLUM08G01260, OGLUM07G13530, OGLUM12G09820, OGLUM02G30900, OGLUM01G10160, OGLUM07G15550, OGLUM07G03090, OGLUM01G11620, OGLUM03G19760, OGLUM04G25800, OGLUM01G05980, OGLUM01G01930, OGLUM03G07600, OGLUM01G10230,
OGLUM06G08050, OGLUM04G03360, OGLUM05G16250, OGLUM03G35540, OGLUM02G01770, OGLUM12G07890, OGLUM01G24820, OGLUM02G28880, OGLUM01G25470, OGLUM04G30420, OGLUM11G14890, OGLUM11G22960, OGLUM11G01020, OGLUM10G15270, OGLUM07G22610, OGLUM05G22380, OGLUM04G18740, OGLUM11G19650, OGLUM04G20340, OGLUM11G03500, OGLUM01G11990, OGLUM08G21430, OGLUM04G29260, OGLUM06G02440, OGLUM10G16670
